Organism: Anaerocolumna sedimenticola. Proteins placed by automatic annotation (unreviewed entries).

Sub-pathway: L-leucine from 3-methyl-2-oxobutanoate
Step 1 of 4: 2-isopropylmalate synthase (EC 2.3.3.13). Genes: leuA (Ana3638_01955, A0A6P1TEQ2)
  3-methyl-2-oxobutanoate + acetyl-CoA + H2O = (2S)-2-isopropylmalate + CoA + H(+) [RHEA:21524]
Step 2 of 4: 3-isopropylmalate dehydratase (EC 4.2.1.33). Genes: leuC (Ana3638_20030, A0A6P1TSS6), leuD (Ana3638_20025, A0A6P1TTM1)
  (2R,3S)-3-isopropylmalate = (2S)-2-isopropylmalate [RHEA:32287]
Step 3 of 4: 3-isopropylmalate dehydrogenase (EC 1.1.1.85). Genes: leuB (Ana3638_20035, A0A6P1TR13)
  (2R,3S)-3-isopropylmalate + NAD(+) = 4-methyl-2-oxopentanoate + CO2 + NADH [RHEA:32271]
Step 4 of 4: branched-chain-amino-acid transaminase (EC 2.6.1.42). Genes: Ana3638_21565 (A0A6P1TSW6)
  L-leucine + 2-oxoglutarate = 4-methyl-2-oxopentanoate + L-glutamate [RHEA:18321]
  L-isoleucine + 2-oxoglutarate = (S)-3-methyl-2-oxopentanoate + L-glutamate [RHEA:24801]
  L-valine + 2-oxoglutarate = 3-methyl-2-oxobutanoate + L-glutamate [RHEA:24813]

Pathway: L-leucine biosynthesis (amino-acid biosynthesis) in Anaerocolumna sedimenticola.
